A KEGG organism pathway
Organism: Streptomyces koelreuteriae (Prokaryotes > Bacteria > Actinomycetota > Streptomyces)
Genes are placed on KEGG's reference pathway by orthology. The organism may not use every step.

Reaction sequence 1:
Step 1: Choline => Betaine aldehyde. Choline + Oxygen <=> Betaine aldehyde + Hydrogen peroxide (R01022, EC 1.1.3.17). Catalysed by choline oxidase: KJK29_32365.
Step 2: Betaine aldehyde => Betaine. Betaine aldehyde + NAD+ + H2O <=> Betaine + NADH + 2 H+ (R02565, EC 1.2.1.8). Catalysed by betaine-aldehyde dehydrogenase: KJK29_07425, KJK29_09300, KJK29_09425, KJK29_13415, KJK29_32375, KJK29_36200. Alternatively: Betaine aldehyde + NADP+ + H2O <=> Betaine + NADPH + 2 H+ (R02566, EC 1.2.1.8). Catalysed by betaine-aldehyde dehydrogenase: KJK29_07425, KJK29_09300, KJK29_09425, KJK29_13415, KJK29_32375, KJK29_36200. Alternatively: Betaine aldehyde + Oxygen + H2O <=> Betaine + Hydrogen peroxide (R08211, EC 1.1.3.17). Catalysed by choline oxidase: KJK29_32365.

Reaction sequence 2:
Step 1: L-Serine + L-Homocysteine => L-Cystathionine. L-Serine + L-Homocysteine <=> L-Cystathionine + H2O (R01290, EC 4.2.1.22). Catalysed by cystathionine beta-synthase: KJK29_22605.
Step 2: L-Cystathionine => L-Cysteine. L-Cystathionine + H2O <=> L-Cysteine + Ammonia + 2-Oxobutanoate (R01001, EC 4.4.1.1). Catalysed by cystathionine gamma-lyase: KJK29_18925.

Reaction sequence 3 (genes listed for only part of it):
Step 1: L-Methionine => S-Adenosyl-L-methionine. Orthophosphate + Diphosphate + S-Adenosyl-L-methionine <=> ATP + L-Methionine + H2O (R00177, EC 2.5.1.6). Catalysed by S-adenosylmethionine synthetase: metK (KJK29_32040).
Step 2: S-Adenosyl-L-methionine => S-Adenosyl-L-homocysteine. Reaction R04858. No gene is listed for this step.
Step 3: S-Adenosyl-L-homocysteine => L-Homocysteine. S-Adenosyl-L-homocysteine + H2O <=> Adenosine + L-Homocysteine (R00192, EC 3.13.2.1). Catalysed by adenosylhomocysteinase: ahcY (KJK29_22910).
Step 4: L-Serine + L-Homocysteine => L-Cystathionine. Reaction R01290 (KJK29_22605), as in step 1 of reaction sequence 2.

Reaction sequence 4 (genes listed for only part of it):
Step 1: Tetrahydrofolate <=> 5,10-Methylenetetrahydrofolate. 5,10-Methylenetetrahydrofolate + Glycine + H2O <=> Tetrahydrofolate + L-Serine (R00945, EC 2.1.2.1). Catalysed by glycine hydroxymethyltransferase: KJK29_10325, KJK29_10960, KJK29_13320, KJK29_34360.
Step 2: 5,10-Methylenetetrahydrofolate <=> 5,10-Methenyltetrahydrofolate. 5,10-Methylenetetrahydrofolate + NADP+ <=> 5,10-Methenyltetrahydrofolate + NADPH (R01220, EC 1.5.1.5). Catalysed by methylenetetrahydrofolate dehydrogenase (NADP+) / methenyltetrahydrofolate cyclohydrolase: KJK29_13440.
Step 3: 5,10-Methenyltetrahydrofolate <=> 10-Formyltetrahydrofolate. 5,10-Methenyltetrahydrofolate + H2O <=> 10-Formyltetrahydrofolate + H+ (R01655, EC 3.5.4.9). Catalysed by methylenetetrahydrofolate dehydrogenase (NADP+) / methenyltetrahydrofolate cyclohydrolase: KJK29_13440.
Step 4: 10-Formyltetrahydrofolate <=> Tetrahydrofolate. Reaction R00943. No gene is listed for this step.

Further reactions:
Tetrahydrofolate + N,N-Dimethylglycine => 5,10-Methylenetetrahydrofolate + Sarcosine. N,N-Dimethylglycine + Tetrahydrofolate + Oxygen <=> Sarcosine + 5,10-Methylenetetrahydrofolate + Hydrogen peroxide (R01564, EC 1.5.3.10). Catalysed by dimethylglycine oxidase: KJK29_32385.
5-Methyltetrahydrofolate <=> Tetrahydrofolate. 5-Methyltetrahydrofolate + L-Homocysteine <=> Tetrahydrofolate + L-Methionine (R00946, EC 2.1.1.13). Catalysed by 5-methyltetrahydrofolate--homocysteine methyltransferase: metH (KJK29_31045).
Tetrahydrofolate <=> 5,10-Methylenetetrahydrofolate. [Protein]-S8-aminomethyldihydrolipoyllysine + Tetrahydrofolate <=> Dihydrolipoylprotein + 5,10-Methylenetetrahydrofolate + Ammonia (R04125, EC 2.1.2.10). Catalysed by glycine cleavage system T protein (aminomethyltransferase): gcvT (KJK29_10315).
5,10-Methylenetetrahydrofolate <=> Tetrahydrofolate. 5,10-Methylenetetrahydrofolate + dUMP + NADPH + H+ <=> Tetrahydrofolate + dTMP + NADP+ (R06613, EC 2.1.1.148). Catalysed by thymidylate synthase (FAD): thyX (KJK29_09010).
5,10-Methylenetetrahydrofolate => 5-Methyltetrahydrofolate. 5-Methyltetrahydrofolate + NAD+ <=> 5,10-Methylenetetrahydrofolate + NADH + H+ (R07168, EC 1.5.1.54). Catalysed by methylenetetrahydrofolate reductase (NADH): metF (KJK29_28390).
5,10-Methenyltetrahydrofolate => Folinic acid. Folinic acid <=> 5,10-Methenyltetrahydrofolate + H2O (R02300, EC 2.1.2.10). Catalysed by glycine cleavage system T protein (aminomethyltransferase): gcvT.
Folinic acid => 5,10-Methenyltetrahydrofolate. ATP + Folinic acid + H+ <=> ADP + Orthophosphate + 5,10-Methenyltetrahydrofolate (R02301, EC 6.3.3.2). Catalysed by 5-formyltetrahydrofolate cyclo-ligase: KJK29_22045.
5,10-Methenyltetrahydrofolate => Tetrahydrofolate. 5'-Phosphoribosylglycinamide + 5,10-Methenyltetrahydrofolate + H2O <=> 5'-Phosphoribosyl-N-formylglycinamide + Tetrahydrofolate (R04326, EC 2.1.2.2). Catalysed by phosphoribosylglycinamide formyltransferase 1: KJK29_13545.
10-Formyltetrahydrofolate => Tetrahydrofolate. 10-Formyltetrahydrofolate + H2O <=> Formate + Tetrahydrofolate (R00944, EC 3.5.1.10). Catalysed by formyltetrahydrofolate deformylase: purU (KJK29_21325), purU (KJK29_34385).
10-Formyltetrahydrofolate <=> Tetrahydrofolate. 10-Formyltetrahydrofolate + 5'-Phosphoribosylglycinamide <=> Tetrahydrofolate + 5'-Phosphoribosyl-N-formylglycinamide (R04325, EC 2.1.2.2). Catalysed by phosphoribosylglycinamide formyltransferase 1: KJK29_13545.
10-Formyltetrahydrofolate <=> Tetrahydrofolate. 10-Formyltetrahydrofolate + 1-(5'-Phosphoribosyl)-5-amino-4-imidazolecarboxamide <=> Tetrahydrofolate + 1-(5'-Phosphoribosyl)-5-formamido-4-imidazolecarboxamide (R04560, EC 2.1.2.3). Catalysed by phosphoribosylaminoimidazolecarboxamide formyltransferase / IMP cyclohydrolase: purH (KJK29_13540).
L-Homocysteine => L-Methionine. S-Methyl-L-methionine + L-Homocysteine <=> 2 L-Methionine (R11063, EC 2.1.1.10). Catalysed by homocysteine S-methyltransferase: mmuM (KJK29_06630).

Other genes on the map:
gcvP (KJK29_32570): aminomethyl-transferring glycine dehydrogenase [K00281; EC 1.4.4.2]
lpdA (KJK29_27945): dihydrolipoyl dehydrogenase [K00382; EC 1.8.1.4]
gcvH (KJK29_10320): glycine cleavage system protein GcvH [K02437]

The pathway described above: One carbon pool by folate - Streptomyces koelreuteriae
KEGG pathway skg00670
Class: Metabolism > Metabolism of cofactors and vitamins

Modules complete in this genome:
Cysteine biosynthesis, homocysteine + serine => cysteine (M00338)
Betaine biosynthesis, choline => betaine (M00555)
Glycine cleavage system (M00621)
